# Chromatin organisation > post-translational histone modification > histone lysine methylation > JmjC group histone demethylase activities > histone demethylase (PKDM7)

Organism: Beta vulgaris
Source: MapMan bin assignment (PLAZA 5.0)

Genes assigned to this bin (2):
- EL10As5g23485
- EL10Ac4g09004

Identifier: 12.3.3.8.4
Parent bin: Chromatin organisation > post-translational histone modification > histone lysine methylation > JmjC group histone demethylase activities
